# Protein modification > protein folding and quality control > N-glycan-dependent machinery > CNX-CRT cycle

Organism: Galdieria sulphuraria
Source: MapMan bin assignment (Mercator4 X4, Ensembl Plants 39)

Protein modification > protein folding and quality control > N-glycan-dependent machinery > CNX-CRT cycle > CNX lectin chaperone (1):
- Gasu_18640 (calnexin)

Identifier: 18.13.1.1
Parent bin: Protein modification > protein folding and quality control > N-glycan-dependent machinery
Child terms with annotated genes: Protein modification > protein folding and quality control > N-glycan-dependent machinery > CNX-CRT cycle > CNX lectin chaperone (1)
